TRNA-queuosine biosynthesis in Mucilaginibacter mallensis

Class: tRNA modification. Proteins placed by automatic annotation (unreviewed entries).

Member: tRNA-guanosine(34) preQ1 transglycosylase (EC 2.4.2.29). Genes: tgt (SAMN05216490_2762, A0A1H1YJV3)
  7-aminomethyl-7-carbaguanine + guanosine(34) in tRNA = 7-aminomethyl-7-carbaguanosine(34) in tRNA + guanine [RHEA:24104]
Member: S-adenosylmethionine:tRNA ribosyltransferase-isomerase (EC 2.4.99.17). Genes: queA (SAMN05216490_2968, A0A1H1Z587)
  7-aminomethyl-7-carbaguanosine(34) in tRNA + S-adenosyl-L-methionine = epoxyqueuosine(34) in tRNA + adenine + L-methionine + 2 H(+) [RHEA:32155]
Member: epoxyqueuosine reductase (EC 1.17.99.6). Genes: queG (SAMN05216490_1866, A0A1H1V9I5)
  epoxyqueuosine(34) in tRNA + AH2 = queuosine(34) in tRNA + A + H2O [RHEA:32159]
